Caprolactam degradation - Streptomyces clavuligerus
KEGG pathway sclf00930
Organism: Streptomyces clavuligerus (Prokaryotes > Bacteria > Actinomycetota > Streptomyces)
Projected from a reference pathway through KEGG orthologs, so not all of it need apply to this organism.
Class: Metabolism > Xenobiotics biodegradation and metabolism

Reactions:
  5-Carboxy-2-pentenoyl-CoA => (3S)-3-Hydroxyadipyl-CoA. 5-Carboxy-2-pentenoyl-CoA + H2O <=> (3S)-3-Hydroxyadipyl-CoA (R06942, EC 4.2.1.17). Catalysed by enoyl-CoA hydratase: BB341_28845, BB341_28855, BB341_11630, BB341_21995, BB341_26940; 3-hydroxyacyl-CoA dehydrogenase / enoyl-CoA hydratase / 3-hydroxybutyryl-CoA epimerase: BB341_02940.
  (3S)-3-Hydroxyadipyl-CoA => 3-Oxoadipyl-CoA. (3S)-3-Hydroxyadipyl-CoA + NAD+ <=> 3-Oxoadipyl-CoA + NADH + H+ (R06941, EC 1.1.1.35). Catalysed by 3-hydroxyacyl-CoA dehydrogenase / enoyl-CoA hydratase / 3-hydroxybutyryl-CoA epimerase: BB341_02940.
